Pathway: Glutathione metabolism - Helicobacter cinaedi PAGU611
KEGG pathway hcp00480
Organism: Helicobacter cinaedi PAGU611 (Prokaryotes > Bacteria > Campylobacterota > Helicobacter)
Genes are placed on KEGG's reference pathway by orthology. The organism may not use every step.
Class: Metabolism > Metabolism of other amino acids

## Reactions
  Cys-Gly => Glycine + L-Cysteine. Cys-Gly + H2O <=> L-Cysteine + Glycine (R00899, EC 3.4.11.1, 3.4.13.-). Catalysed by leucyl aminopeptidase: pepA (HCN_1236); dipeptidase D: HCN_1795.
  R-S-Cysteinylglycine => S-Substituted L-cysteine + Glycine. R-S-Cysteinylglycine + H2O <=> S-Substituted L-cysteine + Glycine (R04951, EC 3.4.11.1, 3.4.13.-). Catalysed by leucyl aminopeptidase: pepA; dipeptidase D: HCN_1795.
  NADP+ => NADPH. Isocitrate + NADP+ <=> 2-Oxoglutarate + CO2 + NADPH + H+ (R00267, EC 1.1.1.42). Catalysed by isocitrate dehydrogenase: HCN_2044.
  Putrescine => Spermidine. S-Adenosylmethioninamine + Putrescine <=> 5'-Methylthioadenosine + Spermidine (R01920, EC 2.5.1.16). Catalysed by spermidine synthase: speE (HCN_1078).
  Cadaverine => Aminopropylcadaverine. S-Adenosylmethioninamine + Cadaverine <=> 5'-Methylthioadenosine + Aminopropylcadaverine (R08359, EC 2.5.1.16). Catalysed by spermidine synthase: speE.
